Pathway: Nucleotide excision repair - Treponema sp. OMZ 838
KEGG pathway trm03420
Organism: Treponema sp. OMZ 838 (Prokaryotes > Bacteria > Spirochaetota > Treponema)
Derived from the reference map by orthology, which does not show that the pathway is active here.
Class: Genetic Information Processing > Replication and repair

Nucleotide excision repair (NER) is a mechanism to recognize and repair bulky DNA damage caused by compounds, environmental carcinogens, and exposure to UV-light. In humans hereditary defects in the NER pathway are linked to at least three diseases: xeroderma pigmentosum (XP), Cockayne syndrome (CS), and trichothiodystrophy (TTD). The repair of damaged DNA involves at least 30 polypeptides within two different sub-pathways of NER known as transcription-coupled repair (TCR-NER) and global genome repair (GGR-NER). TCR refers to the expedited repair of lesions located in the actively transcribed strand of genes by RNA polymerase II (RNAP II). In GGR-NER the first step of damage recognition involves XPC-hHR23B complex together with XPE complex (in prokaryotes, uvrAB complex). The following steps of GGR-NER and TCR-NER are similar.

Genes:
- JO41_06545: transcription-repair coupling factor [K03723; EC 5.6.2.4]
- JO41_11335: excinuclease ABC subunit A [K03701]
- JO41_02895: excinuclease ABC subunit B [K03702]
- uvrC (JO41_01675): excinuclease ABC subunit C [K03703]
- JO41_03720: ATPase AAA [K03657; EC 5.6.2.4]
- JO41_09290: ATPase AAA [K03657; EC 5.6.2.4]
- JO41_11000: DNA polymerase I [K02335; EC 2.7.7.7]
- JO41_01750: DNA ligase [K01972; EC 6.5.1.2]
- JO41_08870: hypothetical protein [K10843; EC 5.6.2.4]
